A KEGG organism pathway
Organism: Pseudomonas nitroreducens (Prokaryotes > Bacteria > other Gammaproteobacteria > Pseudomonas)
Projected from a reference pathway through KEGG orthologs, so not all of it need apply to this organism.

## Reactions
- Hydrogen selenide => Selenophosphoric acid. ATP + Hydrogen selenide + H2O <=> AMP + Selenophosphoric acid + Orthophosphate (R03595, EC 2.7.9.3). Catalysed by selenide, water dikinase: selD (G5B91_11410).
- L-Seryl-tRNA(Sec) + Selenophosphoric acid => L-Selenocysteinyl-tRNA(Sec). L-Seryl-tRNA(Sec) + Selenophosphoric acid <=> L-Selenocysteinyl-tRNA(Sec) + Orthophosphate (R08219, EC 2.9.1.1). Catalysed by L-seryl-tRNA(Ser) seleniumtransferase: G5B91_28785.
- Selenate => Adenylyl selenate. ATP + Selenate <=> Diphosphate + Adenylyl selenate (R04929, EC 2.7.7.4). Catalysed by bifunctional enzyme CysN/CysC: cysN (G5B91_05940); sulfate adenylyltransferase subunit 2: cysD (G5B91_05935).
- Se-Methyl-L-selenocysteine => Methaneselenol. Se-Methyl-L-selenocysteine + H2O <=> Pyruvate + Ammonia + Methaneselenol (R09366, EC 4.4.1.1). Catalysed by cystathionine gamma-lyase: G5B91_02380.
- L-Selenocysteine => L-Selenocystathionine. O-Phosphorylhomoserine + L-Selenocysteine <=> L-Selenocystathionine + Orthophosphate (R04944, EC 2.5.1.48). Catalysed by cystathionine gamma-synthase: G5B91_28570.
- Selenohomocysteine => L-Selenomethionine. Selenohomocysteine + 5-Methyltetrahydropteroyltri-L-glutamate <=> L-Selenomethionine + Tetrahydropteroyltri-L-glutamate (R09365, EC 2.1.1.13, 2.1.1.14). Catalysed by 5-methyltetrahydrofolate--homocysteine methyltransferase: metH (G5B91_12765); 5-methyltetrahydropteroyltriglutamate--homocysteine methyltransferase: metE (G5B91_18750).
- L-Selenomethionine => Methaneselenol. L-Selenomethionine + H2O <=> Methaneselenol + Ammonia + 2-Oxobutanoate (R04770, EC 4.4.1.1). Catalysed by cystathionine gamma-lyase: G5B91_02380.
- L-Selenomethionine => Selenomethionyl-tRNA(Met). ATP + L-Selenomethionine + tRNA(Met) <=> AMP + Diphosphate + Selenomethionyl-tRNA(Met) (R04773, EC 6.1.1.10). Catalysed by methionyl-tRNA synthetase: metG (G5B91_08535).
- L-Selenocysteine => L-Selenocystathionine. O-Succinyl-L-homoserine + L-Selenocysteine <=> L-Selenocystathionine + Succinate (R04946, EC 2.5.1.48). Catalysed by cystathionine gamma-synthase: G5B91_28570.
- Selenite => Hydrogen selenide. Hydrogen selenide + 3 NADP+ + 3 H2O <=> Selenite + 3 NADPH + 5 H+ (R03596, EC 1.8.1.9). Catalysed by thioredoxin reductase (NADPH): trxB (G5B91_18240).
- Methylselenic acid => Methaneselenol. 2 NADPH + 2 H+ + Methylselenic acid <=> 2 NADP+ + 2 H2O + Methaneselenol (R09372, EC 1.8.1.9). Catalysed by thioredoxin reductase (NADPH): trxB.

This pathway is Selenocompound metabolism - Pseudomonas nitroreducens.
KEGG pathway pnt00450
Class: Metabolism > Metabolism of other amino acids
